A KEGG organism pathway
Organism: Bifidobacterium breve ACS-071-V-Sch8b (Prokaryotes > Bacteria > Actinomycetota > Bifidobacterium)
Genes are placed on KEGG's reference pathway by orthology. The organism may not use every step.

[Reactions]
- 1-Hydroxymethylnaphthalene => 1-Naphthaldehyde. 1-Hydroxymethylnaphthalene + NAD+ <=> 1-Naphthaldehyde + NADH + H+ (R06917, EC 1.1.1.1). Catalysed by acetaldehyde dehydrogenase / alcohol dehydrogenase: HMPREF9228_1699.
- (2-Naphthyl)methanol => 2-Naphthaldehyde. (2-Naphthyl)methanol + NAD+ <=> 2-Naphthaldehyde + NADH + H+ (R06927, EC 1.1.1.1). Catalysed by acetaldehyde dehydrogenase / alcohol dehydrogenase: HMPREF9228_1699.

Name of this pathway: Naphthalene degradation - Bifidobacterium breve ACS-071-V-Sch8b
KEGG pathway bbv00626
Class: Metabolism > Xenobiotics biodegradation and metabolism
